Tetrahydrofolate interconversion in Columbina picui

Class: One-carbon metabolism. Proteins placed by automatic annotation (unreviewed entries).

Member: methylenetetrahydrofolate reductase (NADPH) (EC 1.5.1.53); methylenetetrahydrofolate reductase [NAD(P)H] (EC 1.5.1.20). Genes: Mthfr (COLPIC_R04453, A0A7K4RY93)
  (6S)-5-methyl-5,6,7,8-tetrahydrofolate + NADP(+) = (6R)-5,10-methylene-5,6,7,8-tetrahydrofolate + NADPH + H(+) [RHEA:19817]
Member: methenyltetrahydrofolate cyclohydrolase (EC 3.5.4.9); formate--tetrahydrofolate ligase (EC 6.3.4.3). Genes: Mthfd1 (COLPIC_R01738, A0A7K4RPJ7)
  (6R)-5,10-methenyltetrahydrofolate + H2O = (6R)-10-formyltetrahydrofolate + H(+) [RHEA:23700]
  (6S)-5,6,7,8-tetrahydrofolate + formate + ATP = (6R)-10-formyltetrahydrofolate + ADP + phosphate [RHEA:20221]
Other members. Genes: Mthfd1l (COLPIC_R02152, A0A7K4RYF2), Shmt2 (COLPIC_R05409, A0A7K4SGA5)
